Thyroid hormone biosynthesis in Octodon degus

Class: Hormone biosynthesis. Proteins placed by automatic annotation (unreviewed entries).

Member: NAD(P)H oxidase (H2O2-forming) (EC 1.6.3.1). Genes: Duox1 (A0A6P3FJS8)
  NADPH + O2 + H(+) = H2O2 + NADP(+) [RHEA:11260]
  NADH + O2 + H(+) = H2O2 + NAD(+) [RHEA:11264]
Member: NAD(P)H oxidase (H2O2-forming) (EC 1.6.3.1). Genes: Duox1 (A0A6P6F6H0), Duox2 (A0A6P6F6J1)
  NADH + O2 + H(+) = H2O2 + NAD(+) [RHEA:11264]
  NADPH + O2 + H(+) = H2O2 + NADP(+) [RHEA:11260]
Member: iodide peroxidase (EC 1.11.1.8). Genes: Tpo (A0A6P3VDN5)
  2 [thyroglobulin]-3,5-diiodo-L-tyrosine + H2O2 = [thyroglobulin]-L-thyroxine + [thyroglobulin]-dehydroalanine + 2 H2O [RHEA:48964]
  2 iodide + H2O2 + 2 H(+) = diiodine + 2 H2O [RHEA:23336]
  [thyroglobulin]-L-tyrosine + iodide + H2O2 + H(+) = [thyroglobulin]-3-iodo-L-tyrosine + 2 H2O [RHEA:48956]
  [thyroglobulin]-3-iodo-L-tyrosine + iodide + H2O2 + H(+) = [thyroglobulin]-3,5-diiodo-L-tyrosine + 2 H2O [RHEA:48960]
  [thyroglobulin]-3-iodo-L-tyrosine + [thyroglobulin]-3,5-diiodo-L-tyrosine + H2O2 = [thyroglobulin]-3,3',5-triiodo-L-thyronine + [thyroglobulin]-dehydroalanine + 2 H2O [RHEA:48968]
Member: iodide peroxidase (EC 1.11.1.8). Genes: Tpo (A0A6P6DKH8)
  2 [thyroglobulin]-3,5-diiodo-L-tyrosine + H2O2 = [thyroglobulin]-L-thyroxine + [thyroglobulin]-dehydroalanine + 2 H2O [RHEA:48964]
  [thyroglobulin]-3-iodo-L-tyrosine + iodide + H2O2 + H(+) = [thyroglobulin]-3,5-diiodo-L-tyrosine + 2 H2O [RHEA:48960]
  2 iodide + H2O2 + 2 H(+) = diiodine + 2 H2O [RHEA:23336]
  [thyroglobulin]-L-tyrosine + iodide + H2O2 + H(+) = [thyroglobulin]-3-iodo-L-tyrosine + 2 H2O [RHEA:48956]
  [thyroglobulin]-3-iodo-L-tyrosine + [thyroglobulin]-3,5-diiodo-L-tyrosine + H2O2 = [thyroglobulin]-3,3',5-triiodo-L-thyronine + [thyroglobulin]-dehydroalanine + 2 H2O [RHEA:48968]
